Glycosaminoglycan biosynthesis - heparan sulfate / heparin - Spermophilus citellus (European ground squirrel)
KEGG pathway scil00534
Organism: Spermophilus citellus (European ground squirrel)
Projected from a reference pathway through KEGG orthologs, so not all of it need apply to this organism.
Only part of this genome's gene assignments is listed here.
Class: Metabolism > Glycan biosynthesis and metabolism

Reactions:
* (Xyl)1 (Ser)1 => (Gal)1 (Xyl)1 (Ser)1. UDP-D-galactose + G00154 <=> UDP + G00155 (R05926, EC 2.4.1.133). Catalysed by xylosylprotein 4-beta-galactosyltransferase: B4GALT7 (308638112).
* (Gal)2 (GlcA)1 (GlcNAc)1 (Xyl)1 (Ser)1 => (Gal)2 (GlcA)2 (GlcNAc)1 (Xyl)1 (Ser)1. UDP-D-glucuronate + G00162 <=> UDP + G00163 (R05935, EC 2.4.1.225). Catalysed by glucuronyl/N-acetylglucosaminyl transferase EXT2: EXT2 (308640858).
* G00164 + UDP-D-glucuronate <=> G00165 + UDP (R10138, EC 2.4.1.225). Catalysed by glucuronyl/N-acetylglucosaminyl transferase EXT2: EXT2.
* G00165 + UDP-N-acetyl-D-glucosamine <=> G13062 + UDP (R10139, EC 2.4.1.224). Catalysed by glucuronyl/N-acetylglucosaminyl transferase EXT2: EXT2.

Other genes on the map:
* GLCE (308646660): heparosan-N-sulfate-glucuronate 5-epimerase [K01793; EC 5.1.3.17]
* LOC308635993 (308635993): [heparan sulfate]-glucosamine 3-sulfotransferase 3 [K07809; EC 2.8.2.30]
* LOC308636643 (308636643): [heparan sulfate]-glucosamine 3-sulfotransferase 3 [K07809; EC 2.8.2.30]

Modules complete in this genome:
* Glycosaminoglycan biosynthesis, heparan sulfate backbone (M00059)
